Dimethylallyl diphosphate biosynthesis in Soboliphyme baturini

Class: Isoprenoid biosynthesis. Proteins placed by automatic annotation (unreviewed entries).

Sub-pathway: dimethylallyl diphosphate from isopentenyl diphosphate
Step 1 of 1: isopentenyl-diphosphate Delta-isomerase (EC 5.3.3.2). Genes: SBAD_LOCUS4347 (A0A183IL52)
  isopentenyl diphosphate = dimethylallyl diphosphate [RHEA:23284]
